Organism: Mus musculus (translated from human by orthology)
Evidence: text mining, prediction, high-throughput screens or automatic expansion of pathway diagrams; not curated as such by hand

Text-mined or predicted regulation:
- Transcription factors without a cited paper, each regulates transcription of [this gene product]: Ctcf, Egr1, Foxa1, Hnf4a, Runx1, Tal1 [PAZAR, DoRothEA confidence D]; E2f4 [RegNetwork, TRED, DoRothEA confidence D]

Target: Prkg2
Identifier: Q8CAH8